Organism: Calidithermus terrae. Proteins placed by automatic annotation (unreviewed entries).

Sub-pathway: glycine from L-serine
Step 1 of 1: glycine hydroxymethyltransferase (EC 2.1.2.1). Genes: glyA (Mterra_02657, A0A399EFW3)
  (6R)-5,10-methylene-5,6,7,8-tetrahydrofolate + glycine + H2O = (6S)-5,6,7,8-tetrahydrofolate + L-serine [RHEA:15481]

Pathway: glycine biosynthesis (amino-acid biosynthesis) in Calidithermus terrae.
